Organism: Rattus norvegicus (translated from human by orthology)

Regulation collected from pathway and interaction resources:
1. Binding partners, no direction known: A0A0G2K8F1 [HuRI, IntAct; PMID 25416956, 29892012, 31515488]; A0A8I5ZJI4 [HuRI, IntAct; PMID 31515488, 32296183]; A0A8I5ZXB3 [HuRI, IntAct; PMID 31515488, 32296183]; A0A8I6GK28 [HuRI, IntAct; PMID 31515488, 32296183]; D3ZS82 [HuRI, IntAct; PMID 31515488, 32296183]; Magea10-ps5 [HuRI, IntAct; PMID 31515488, 32296183]; Magea4 [HuRI, IntAct; PMID 31515488, 32296183]; Ubxn2a [HINT, HuRI, IntAct; PMID 33961781, 32296183]; Vcp [BioGRID, ELM, HINT, HPRD, IntAct, Lit-BM-17; PMID 26475856, 31847414, 21896481, 21914798, 18656546, 18775313, 19174149, 19275885, 25078495, 27762274, 29997244, 33961781, 35271311, 37945741, 32814053, 16807242, 22337587, 22350894, 23383273, 26186194, 26389662, 27913212]

Target: Ubxn6
Identifier: A0A0G2K012